CTP biosynthesis via de novo pathway in Lampropedia hyalina DSM 16112

Class: Pyrimidine metabolism. Proteins placed by automatic annotation (unreviewed entries).

Sub-pathway: UDP from UMP (UMPK route)
Step 1 of 1: UMP kinase (EC 2.7.4.22). Genes: pyrH (SAMN02745117_00077, A0A1M4SCU6)
  UMP + ATP = UDP + ADP [RHEA:24400]

Sub-pathway: CTP from UDP
Step 2 of 2: CTP synthase (glutamine hydrolyzing) (EC 6.3.4.2). Genes: pyrG (SAMN02745117_00990, A0A1M4X4J0)
  UTP + L-glutamine + ATP + H2O = CTP + L-glutamate + ADP + phosphate + 2 H(+) [RHEA:26426]
  L-glutamine + H2O = L-glutamate + NH4(+) [RHEA:15889]
  UTP + NH4(+) + ATP = CTP + ADP + phosphate + 2 H(+) [RHEA:16597]
